Organism: Rattus norvegicus (translated from human by orthology)

Regulation collected from pathway and interaction resources:
1. Binding partners, no direction known: A6K2T4 [ELM, HINT, LMPID; PMID 22649097, 25752541, 33961781]; Ccdc8 [ELM, HINT, IntAct, Lit-BM-17; PMID 25752541]; Hdac4 [ELM, HINT, HPRD, LMPID, Lit-BM-17; PMID 15964851, 16236793, 22649097, 25752541]; Hdac5 [ELM, HINT, HPRD, LMPID; PMID 16236793, 22649097, 15964851, 25752541, 35044719]; Hdac9 [ELM, HINT; PMID 22649097, 15964851, 35044719]; Rfx7 [ELM, HINT; PMID 25752541, 31864703]

Target: Ankra2
Identifier: Q6Q287